# Cytoskeleton organisation > actin and tubulin folding > post-CCT Tubulin folding pathway

Organism: Brassica napus
Source: MapMan bin assignment (PLAZA 5.0)

Cytoskeleton organisation > actin and tubulin folding > post-CCT Tubulin folding pathway > TFC tubulin folding cofactors (16):
- A02p17310
- A03p17010
- A03p65800
- A04p01470
- A05p15020
- A05p38880
- A07p37730
- A08p23210
- C02p28970
- C03p20070
- C03p78540
- C04p20100
- C04p31950
- C05p57920
- C06p45600
- C07p62780

Cytoskeleton organisation > actin and tubulin folding > post-CCT Tubulin folding pathway > tubulin folding cofactor (ARL2) (3):
- C03p59210
- A06p33240
- C07p04470

Identifier: 20.3.3
Parent bin: Cytoskeleton organisation > actin and tubulin folding
Child terms with annotated genes: Cytoskeleton organisation > actin and tubulin folding > post-CCT Tubulin folding pathway > TFC tubulin folding cofactors (16); Cytoskeleton organisation > actin and tubulin folding > post-CCT Tubulin folding pathway > tubulin folding cofactor (ARL2) (3)
